Regulon: Thhalv10021174m.g targets
Species: Eutrema salsugineum
Database: PlantRegMap
Method: promoter scan with the factor's binding motif, no further support

Genes with the motif in their promoter (197):
Thhalv10006384m.g, Thhalv10017444m.g, Thhalv10010846m.g, Thhalv10022318m.g, Thhalv10012876m.g, Thhalv10029479m.g, Thhalv10022501m.g, Thhalv10005758m.g, Thhalv10014753m.g, Thhalv10025232m.g, Thhalv10005264m.g, Thhalv10023367m.g, Thhalv10010641m.g, Thhalv10024672m.g, Thhalv10014876m.g, Thhalv10004493m.g, Thhalv10011839m.g, Thhalv10005966m.g, Thhalv10027069m.g, Thhalv10015864m.g, Thhalv10007645m.g, Thhalv10002054m.g, Thhalv10004549m.g, Thhalv10027481m.g, Thhalv10016704m.g,
Thhalv10017341m.g, Thhalv10021345m.g, Thhalv10006517m.g, Thhalv10002699m.g, Thhalv10006646m.g, Thhalv10026467m.g, Thhalv10005212m.g, Thhalv10009352m.g, Thhalv10010980m.g, Thhalv10013691m.g, Thhalv10009834m.g, Thhalv10007221m.g, Thhalv10017577m.g, Thhalv10014448m.g, Thhalv10016911m.g, Thhalv10026422m.g, Thhalv10024473m.g, Thhalv10006574m.g, Thhalv10019721m.g, Thhalv10007964m.g, Thhalv10022173m.g, Thhalv10007711m.g, Thhalv10008037m.g, Thhalv10001901m.g, Thhalv10005243m.g,
Thhalv10026401m.g, Thhalv10022204m.g, Thhalv10017282m.g, Thhalv10004274m.g, Thhalv10024868m.g, Thhalv10011131m.g, Thhalv10010913m.g, Thhalv10018042m.g, Thhalv10002269m.g, Thhalv10005711m.g, Thhalv10015250m.g, Thhalv10010820m.g, Thhalv10009243m.g, Thhalv10017318m.g, Thhalv10000456m.g, Thhalv10009168m.g, Thhalv10005706m.g, Thhalv10013688m.g, Thhalv10000547m.g, Thhalv10016750m.g, Thhalv10001581m.g, Thhalv10005657m.g, Thhalv10022773m.g, Thhalv10011058m.g, Thhalv10021524m.g,
Thhalv10021213m.g, Thhalv10019047m.g, Thhalv10009583m.g, Thhalv10016795m.g, Thhalv10021293m.g, Thhalv10024362m.g, Thhalv10012442m.g, Thhalv10013826m.g, Thhalv10006077m.g, Thhalv10025425m.g, Thhalv10023452m.g, Thhalv10015649m.g, Thhalv10016683m.g, Thhalv10015435m.g, Thhalv10018494m.g, Thhalv10009108m.g, Thhalv10023870m.g, Thhalv10014634m.g, Thhalv10010248m.g, Thhalv10007957m.g, Thhalv10012465m.g, Thhalv10022372m.g, Thhalv10019154m.g, Thhalv10024937m.g, Thhalv10000507m.g,
Thhalv10011108m.g, Thhalv10028503m.g, Thhalv10014118m.g, Thhalv10007561m.g, Thhalv10028658m.g, Thhalv10010934m.g, Thhalv10012296m.g, Thhalv10017801m.g, Thhalv10003491m.g, Thhalv10024616m.g, Thhalv10013463m.g, Thhalv10020817m.g, Thhalv10022241m.g, Thhalv10021380m.g, Thhalv10028397m.g, Thhalv10026771m.g, Thhalv10024264m.g, Thhalv10007945m.g, Thhalv10004830m.g, Thhalv10019749m.g, Thhalv10019726m.g, Thhalv10025919m.g, Thhalv10025780m.g, Thhalv10028730m.g, Thhalv10022508m.g,
Thhalv10001663m.g, Thhalv10017937m.g, Thhalv10013029m.g, Thhalv10010959m.g, Thhalv10004997m.g, Thhalv10017380m.g, Thhalv10008710m.g, Thhalv10008965m.g, Thhalv10016012m.g, Thhalv10007918m.g, Thhalv10014321m.g, Thhalv10012511m.g, Thhalv10002064m.g, Thhalv10004785m.g, Thhalv10021099m.g, Thhalv10026940m.g, Thhalv10020649m.g, Thhalv10005810m.g, Thhalv10000469m.g, Thhalv10015668m.g, Thhalv10010120m.g, Thhalv10025966m.g, Thhalv10009515m.g, Thhalv10028234m.g, Thhalv10025551m.g,
Thhalv10027722m.g, Thhalv10024952m.g, Thhalv10020476m.g, Thhalv10021594m.g, Thhalv10006394m.g, Thhalv10010990m.g, Thhalv10001957m.g, Thhalv10023542m.g, Thhalv10014122m.g, Thhalv10028212m.g, Thhalv10012387m.g, Thhalv10023017m.g, Thhalv10018284m.g, Thhalv10013969m.g, Thhalv10006333m.g, Thhalv10029061m.g, Thhalv10026248m.g, Thhalv10027555m.g, Thhalv10024189m.g, Thhalv10016224m.g, Thhalv10019325m.g, Thhalv10018683m.g, Thhalv10023941m.g, Thhalv10024835m.g, Thhalv10027965m.g,
Thhalv10008768m.g, Thhalv10027427m.g, Thhalv10000852m.g, Thhalv10020294m.g, Thhalv10019071m.g, Thhalv10022598m.g, Thhalv10018159m.g, Thhalv10015729m.g, Thhalv10027877m.g, Thhalv10001470m.g, Thhalv10006140m.g, Thhalv10007142m.g, Thhalv10022854m.g, Thhalv10025783m.g, Thhalv10020440m.g, Thhalv10020688m.g, Thhalv10018691m.g, Thhalv10027181m.g, Thhalv10017676m.g, Thhalv10007021m.g, Thhalv10013798m.g, Thhalv10021676m.g
